Pathway: Vitamin B6 metabolism - Corynebacterium bovis
KEGG pathway cbov00750
Organism: Corynebacterium bovis (Prokaryotes > Bacteria > Actinomycetota > Corynebacterium)
Genes are placed on KEGG's reference pathway by orthology. The organism may not use every step.
Only part of this genome's gene assignments is listed here.
Class: Metabolism > Metabolism of cofactors and vitamins

Reactions:
- 2-Oxo-3-hydroxy-4-phosphobutanoate <=> O-Phospho-4-hydroxy-L-threonine. O-Phospho-4-hydroxy-L-threonine + 2-Oxoglutarate <=> 2-Oxo-3-hydroxy-4-phosphobutanoate + L-Glutamate (R05085, EC 2.6.1.52). Catalysed by phosphoserine aminotransferase: serC (CBOVI_08285).
- D-Ribose 5-phosphate + D-Glyceraldehyde 3-phosphate + L-Glutamine => Pyridoxal phosphate. D-Ribose 5-phosphate + D-Glyceraldehyde 3-phosphate + L-Glutamine <=> Pyridoxal phosphate + L-Glutamate + 3 H2O + Orthophosphate (R10089, EC 4.3.3.6). Catalysed by pyridoxal 5'-phosphate synthase pdxT subunit: pdxT (CBOVI_05135).
- O-Phospho-4-hydroxy-L-threonine => 4-Hydroxy-L-threonine. O-Phospho-4-hydroxy-L-threonine + H2O <=> 4-Hydroxy-L-threonine + Orthophosphate (R05086, EC 4.2.3.1). Catalysed by threonine synthase: thrC (CBOVI_03885).
